Central Metabolism in Thermosipho affectus ik275mar
Subsystem of EMBL GEMs Thermosipho affectus ik275mar, a genome-scale metabolic model of Thermosipho affectus ik275mar. It holds 3 reactions and 4 genes.
The model file names no subsystems; reactions are grouped by the subsystem or pathway that their identifiers have in BiGG, VMH, KEGG or MetaCyc, so a group may be only a fragment of its pathway.

1. Isobutyryl-CoA mutase (IBTMr), EC 5.4.99.13
   Butanoyl-CoA <=> Isobutyryl-CoA  (cytosol)
   Genes: WP_075666154.1 and WP_077197758.1

2. Inositol 2-dehydrogenase (INS2D), EC 1.1.1.18
   Myo-Inositol + NAD+ => H+ + NADH + 2-Inosose  (cytosol)
   Genes: WP_077198388.1

3. Pyruvate,phosphate dikinase. (PPDK), EC 2.7.9.1
   ATP + Phosphate + Pyruvate => AMP + H+ + Phosphoenolpyruvate + Diphosphate  (cytosol)
   Genes: WP_077197888.1